MapMan bin: Cell cycle organisation > cytokinesis > phragmoplast disassembly
Species: Triticum aestivum
Database: MapMan bin assignment (PLAZA 5.0)
Identifier: 13.4.4
Parent bin: Cell cycle organisation > cytokinesis
Child terms with annotated genes: Cell cycle organisation > cytokinesis > phragmoplast disassembly > NACK-PQR signalling pathway (27); Cell cycle organisation > cytokinesis > phragmoplast disassembly > Katanin ATP-dependent microtubule severing complex (13)

Cell cycle organisation > cytokinesis > phragmoplast disassembly > NACK-PQR signalling pathway (27):
- LOC123049193 (mitogen-activated protein kinase 6)
- LOC542829 (mitogen-activated protein kinase 5)
- LOC123159944 (mitogen-activated protein kinase 2)
- LOC123148660 (mitogen-activated protein kinase 1)
- LOC123093521 (mitogen-activated protein kinase kinase 1)
- LOC123156822 (mitogen-activated protein kinase 1)
- LOC123103656 (mitogen-activated protein kinase kinase kinase NPK1)
- LOC123088038 (mitogen-activated protein kinase kinase 2)
- LOC123136160 (kinesin-like protein KIN-7A)
- LOC543088 (mitogen-activated protein kinase 1)
- LOC123164761 (mitogen-activated protein kinase kinase 2)
- LOC123097815 (mitogen-activated protein kinase 5)
- LOC123132132 (kinesin-like protein KIN-7A)
- LOC123167467 (mitogen-activated protein kinase 2)
- LOC123111870 (mitogen-activated protein kinase kinase kinase NPK1)
- LOC123113379 (kinesin-like protein KIN-7A)
- LOC123121435 (mitogen-activated protein kinase kinase kinase NPK1)
- LOC123098798 (mitogen-activated protein kinase kinase 1)
- LOC123143672 (kinesin-like protein KIN-7A)
- LOC123088151 (mitogen-activated protein kinase kinase 1)
- LOC123135936 (mitogen-activated protein kinase kinase 2)
- LOC123122896 (kinesin-like protein KIN-7A)
- LOC123123418 (mitogen-activated protein kinase 6)
- LOC123147265 (mitogen-activated protein kinase 2)
- TraesCS5A03G0944900
- LOC123151445 (mitogen-activated protein kinase kinase 2)
- LOC123092500 (mitogen-activated protein kinase 5)

Cell cycle organisation > cytokinesis > phragmoplast disassembly > Katanin ATP-dependent microtubule severing complex (13):
LOC100127070, LOC123046882, LOC123047407, LOC123055210, LOC123061859, LOC123062245, LOC123071001, LOC123078961, LOC123079374, LOC123122330, LOC123181162, TraesCS1D03G0386300, TraesCS2A03G1289600
